Protein biosynthesis > ribosome biogenesis > rRNA biosynthesis > ITS1 rRNA removal > pre-rRNA processing endonuclease (NOB1)
Saccharum spontaneum, MapMan bin assignment (PLAZA 5.0)

Identifier: 17.1.1.8.3
Parent bin: Protein biosynthesis > ribosome biogenesis > rRNA biosynthesis > ITS1 rRNA removal

Genes assigned to this bin (3):
- Sspon.04G0021280-2B
- Sspon.04G0021280-3C
- Sspon.04G0021280-1A
